Oxidative phosphorylation - Nostoc carneum
KEGG pathway ncw00190
Organism: Nostoc carneum (Prokaryotes > Bacteria > Cyanobacteriota > Nostoc)
Projected from a reference pathway through KEGG orthologs, so not all of it need apply to this organism.
Only part of this genome's gene assignments is listed here.
Class: Metabolism > Energy metabolism

[Reactions]
- Ubiquinone + NADH + H+ => Ubiquinol + NAD+. Ubiquinone + NADH + H+ + 4 H+ <=> Ubiquinol + NAD+ + 4 H+ (R11945, EC 7.1.1.2). Catalysed by NAD(P)H-quinone oxidoreductase subunit 1: NIES2107_03740; NAD(P)H-quinone oxidoreductase subunit H: NIES2107_66780; NAD(P)H-quinone oxidoreductase subunit K: NIES2107_50350; NAD(P)H-quinone oxidoreductase subunit L: ictA (NIES2107_52950).

[Other genes on the map]
- atpC (NIES2107_62570): F-type H+-transporting ATPase subunit epsilon [K02114]
- NIES2107_21420: cytochrome C oxidase subunit II, transmembrane region [K02275; EC 7.1.1.9]
- NIES2107_20050: cytochrome c oxidase [K02276; EC 7.1.1.9]

[Modules complete in this genome]
- NAD(P)H:quinone oxidoreductase, chloroplasts and cyanobacteria (M00145)
- Cytochrome c oxidase, prokaryotes (M00155)
- F-type ATPase, prokaryotes and chloroplasts (M00157)
